Riboflavin biosynthesis in Phytophthora megakarya

Class: Cofactor biosynthesis. Proteins placed by automatic annotation (unreviewed entries).

Sub-pathway: riboflavin from 2-hydroxy-3-oxobutyl phosphate and 5-amino-6-(D-ribitylamino)uracil
Step 1 of 2: 6,7-dimethyl-8-ribityllumazine synthase (EC 2.5.1.78). Genes: PHMEG_00016428 (A0A225VZC3), PHMEG_0008926 (A0A225WIU1)
  (2S)-2-hydroxy-3-oxobutyl phosphate + 5-amino-6-(D-ribitylamino)uracil = 6,7-dimethyl-8-(1-D-ribityl)lumazine + phosphate + 2 H2O + H(+) [RHEA:26152]

Not placed at a step:
Other members. Genes: PHMEG_00041556 (A0A225UBN1), PHMEG_00018652 (A0A225VTI9), PHMEG_00012396 (A0A225WAX3), PHMEG_0008928 (A0A225WJZ6)
